Organism: Coffea canephora
Source: MapMan bin assignment (PLAZA 5.0)

Genes assigned to this bin (1):
- Cc11_g16650

MapMan bin: Protein modification > phosphorylation > CMGC protein kinase superfamily > CDK protein kinase families > protein kinase (CDKG)
Identifier: 18.4.3.1.7
Parent bin: Protein modification > phosphorylation > CMGC protein kinase superfamily > CDK protein kinase families
